Gravity sensing and statolith sedimentation

Organism: Ipomoea triloba
Source: Plant Reactome R-ITR-9924494; GO: gravitropism (GO:0009630)

Inferred computationally, by protein orthology, from the curated rice pathway; names of forms and residue numbers follow that pathway's proteins.

Parent pathway: Root gravitropism; Shoot gravitropism: development, growth, and architecture of shoot in response to gravity

Steps (the source gives no order; links and order are inferred where one step's product is used by another):

1. PIN2 [endosome] PIN2 [plasma membrane]
Reaction: PIN2 (itb03g28970) [endosome] → itb03g28970 [plasma membrane]
Activators (+): Homologues of VLN2 [cytosol]
Where:
  Homologues of VLN2 = any of VLN2 (itb15g03820), VLN2 (itb09g12920), VLN2 (itb01g23700)
Next: step 2

2. Auxin efflux transport (plasma membrane)
Reaction: IAA(-) [cytosol] → IAA(-) [periplasmic space]
Catalysed by: itb03g28970 [plasma membrane]
Where:
  IAA(-) = indole-3-acetate
Follows, from another pathway: Polar auxin transport

Genes (4): itb01g23700, itb03g28970, itb09g12920, itb15g03820